Ergothioneine biosynthesis in Mycolicibacterium grossiae

Class: Amino-acid biosynthesis. Proteins placed by automatic annotation (unreviewed entries).

Member: glutamate--cysteine ligase (EC 6.3.2.2). Genes: egtA (BEL07_12115, A0A1E8Q6S0)
  L-cysteine + L-glutamate + ATP = gamma-L-glutamyl-L-cysteine + ADP + phosphate + H(+) [RHEA:13285]
Member: L-histidine N(alpha)-methyltransferase (EC 2.1.1.44). Genes: egtD (BEL07_12130, A0A1E8Q4V8)
  L-histidine + 3 S-adenosyl-L-methionine = hercynine + 3 S-adenosyl-L-homocysteine + 3 H(+) [RHEA:38471]
Member: gamma-glutamyl hercynylcysteine S-oxide synthase (EC 1.14.99.50). Genes: egtB (BEL07_12120, A0A1E8Q4I6)
  gamma-L-glutamyl-L-cysteine + hercynine + O2 = gamma-L-glutamyl-hercynylcysteine S-oxide + H2O [RHEA:42672]
Member: gamma-glutamyl hercynylcysteine S-oxide hydrolase (EC 3.5.1.118). Genes: egtC (BEL07_12125, A0A1E8Q6P5)
  gamma-L-glutamyl-hercynylcysteine S-oxide + H2O = S-(hercyn-2-yl)-L-cysteine S-oxide + L-glutamate [RHEA:42684]
Member: hercynylcysteine S-oxide lyase (EC 4.4.1.36). Genes: egtE (BEL07_12135, A0A1E8Q4Y5)
  S-(hercyn-2-yl)-L-cysteine S-oxide + AH2 + H(+) = ergothioneine + pyruvate + A + NH4(+) [RHEA:42688]
